Organism: Chlamydomonas reinhardtii

Inferred computationally, by protein orthology, from the curated rice pathway; names of forms and residue numbers follow that pathway's proteins.

Steps:

1. Conversion of L-citrulline to L-argininosuccinate
Equation: L-Asp + L-Cit + ATP => N-(L-Arginino)succinate + PPi + adenosine 5'-monophosphate
Compartment: plastid stroma
Catalysed by: CHLRE_09g416050v5, argininosuccinate synthase activity (EC 6.3.4.5)
Where:
  L-Asp = L-aspartate(1-)
  L-Cit = L-citrulline zwitterion
  N-(L-Arginino)succinate = (N(omega)-L-arginino)succinate(1-)

Genes (1): CHLRE_09g416050v5

These steps make up the pathway: Citrulline-nitric oxide cycle
Plant Reactome R-CRE-5633340; GO: nitric oxide biosynthetic process (GO:0006809)

Part of: Amino acid metabolism